L-lysine biosynthesis via DAP pathway in Limnovirga soli

Class: Amino-acid biosynthesis. Proteins placed by automatic annotation (unreviewed entries).

Sub-pathway: (S)-tetrahydrodipicolinate from L-aspartate
Step 1 of 4: aspartate kinase (EC 2.7.2.4). Genes: GD597_09925 (A0A8J8FFN4), GD597_17735 (A0A8J8JUR6)
  L-aspartate + ATP = 4-phospho-L-aspartate + ADP [RHEA:23776]
Step 1 of 4: aspartate kinase (EC 2.7.2.4); homoserine dehydrogenase (EC 1.1.1.3). Genes: thrA (GD597_07150, A0A8J8FC02)
  L-aspartate + ATP = 4-phospho-L-aspartate + ADP [RHEA:23776]
  L-homoserine + NAD(+) = L-aspartate 4-semialdehyde + NADH + H(+) [RHEA:15757]
  L-homoserine + NADP(+) = L-aspartate 4-semialdehyde + NADPH + H(+) [RHEA:15761]
Step 2 of 4: aspartate-semialdehyde dehydrogenase (EC 1.2.1.11). Genes: asd (GD597_11010, A0A8J8FE19)
  L-aspartate 4-semialdehyde + phosphate + NADP(+) = 4-phospho-L-aspartate + NADPH + H(+) [RHEA:24284]
Step 3 of 4: 4-hydroxy-tetrahydrodipicolinate synthase (EC 4.3.3.7). Genes: dapA (GD597_05375, A0A8J8FBB7)
  L-aspartate 4-semialdehyde + pyruvate = (2S,4S)-4-hydroxy-2,3,4,5-tetrahydrodipicolinate + H2O + H(+) [RHEA:34171]

Sub-pathway: DL-2,6-diaminopimelate from LL-2,6-diaminopimelate
Step 1 of 1: diaminopimelate epimerase (EC 5.1.1.7). Genes: dapF (GD597_09565, A0A8J8FDW4)
  (2S,6S)-2,6-diaminopimelate = meso-2,6-diaminopimelate [RHEA:15393]

Sub-pathway: L-lysine from DL-2,6-diaminopimelate
Step 1 of 1: diaminopimelate decarboxylase (EC 4.1.1.20). Genes: lysA (GD597_04500, A0A8J8FDN0)
  meso-2,6-diaminopimelate + H(+) = L-lysine + CO2 [RHEA:15101]
